Ergosterol biosynthesis in Rhizoctonia solani

Class: Steroid metabolism. Proteins placed by automatic annotation (unreviewed entries).

Other members. Genes: RSOLAG22IIIB_03017 (A0A0K6FMQ0)
